Carbohydrate-active enzymes of one genome, by CAZy family (locus or protein name [GenBank protein]).
Glycoside Hydrolases (GH) in 9 proteins; GlycosylTransferases (GT) in 29 proteins; Carbohydrate Esterases (CE) in 1 proteins; Carbohydrate-Binding Modules (CBM) in 3 proteins

GH2
  NUU01_05575 [UUY35011.1]
GH13
  NUU01_08125 (fragment) [UUY36635.1]
  NUU01_08130 (fragment) [UUY35431.1]
GH25
  NUU01_00165 [UUY35759.1]
  NUU01_02425 [UUY36143.1]
GH31+CBM32
  NUU01_00835 [UUY35870.1]
GH73
  NUU01_02085 [UUY36080.1]
  NUU01_00980 [UUY35897.1]
GHnc
  NUU01_04360 [UUY36477.1]
GT2
  NUU01_09110 [UUY35571.1]
  NUU01_00760 [UUY35858.1]
  NUU01_07595 [UUY35352.1]
  NUU01_09140 [UUY35577.1]
  NUU01_08865 [UUY35528.1]
  NUU01_00295 [UUY35777.1]
  NUU01_09125 [UUY35574.1]
GT4
  NUU01_09150 [UUY35579.1]
  NUU01_09130 (fragment) [UUY35575.1]
  NUU01_09145 [UUY35578.1]
  NUU01_08860 [UUY35527.1]
  NUU01_02030 [UUY36070.1]
  NUU01_08350 [UUY35467.1]
  NUU01_08355 [UUY35468.1]
GT8
  NUU01_00545 [UUY35817.1]
  NUU01_07875 [UUY35395.1]
GT14
  NUU01_08885 (fragment) [UUY35532.1]
GT26
  NUU01_02025 [UUY36069.1]
GT28
  NUU01_03370 (MurG) [UUY36315.1]
GT32
  NUU01_02035 [UUY36071.1]
GT51
  NUU01_04555 [UUY36511.1]
  NUU01_07070 [UUY35271.1]
GT111
  NUU01_08875 [UUY35530.1]
GT113
  NUU01_08855 [UUY35526.1]
GT119
  NUU01_03245 [UUY36290.1]
  NUU01_03485 [UUY36337.1]
GT122
  NUU01_09120 [UUY35573.1]
GT127
  NUU01_08835 [UUY35522.1]
GTnc
  NUU01_09135 [UUY35576.1]
CE9
  NUU01_00840 (NagA) [UUY35871.1]
CBM50
  NUU01_03850 [UUY36402.1]
CBM50+CBM50
  NUU01_00695 [UUY35845.1]

The entry described above is Lactobacillus delbrueckii subsp. bulgaricus LBA-40.